Organism: Mus musculus (translated from human by orthology)

Regulation collected from pathway and interaction resources:
1. Myc (Myc proto-oncogene protein) activates [this gene product] [SPIKE; PMID 17093053]
2. Ar (Androgen receptor) regulates transcription of [this gene product] [HTRIdb; PMID 20610535]

Target: Mrps28
Identifier: Q9CY16
Protein name: Small ribosomal subunit protein bS1m